Organism: Solanum tuberosum
Source: MapMan bin assignment (Mercator4 v7, UniTato)

Genes assigned to this bin (1):
- Soltu.DM.11G026650

MapMan bin: 7 > 10 > 2
Identifier: 7.10.2
Parent bin: Coenzyme metabolism > FMN/FAD biosynthesis
